A KEGG organism pathway
Organism: Candidatus Xianfuyuplasma coldseepsis (Prokaryotes > Bacteria > Mycoplasmatota > Xianfuyuplasma)
Genes are placed on KEGG's reference pathway by orthology. The organism may not use every step.

## Reactions
3-Methyl-2-oxobutanoic acid => L-Valine. L-Valine + 2-Oxoglutarate <=> 3-Methyl-2-oxobutanoic acid + L-Glutamate (R01214, EC 2.6.1.42). Catalysed by branched-chain amino acid aminotransferase: G4Z02_00055.
(S)-3-Methyl-2-oxopentanoic acid => L-Isoleucine. L-Isoleucine + 2-Oxoglutarate <=> (S)-3-Methyl-2-oxopentanoic acid + L-Glutamate (R02199, EC 2.6.1.42). Catalysed by branched-chain amino acid aminotransferase: G4Z02_00055.
L-Leucine <=> 4-Methyl-2-oxopentanoate. L-Leucine + 2-Oxoglutarate <=> 4-Methyl-2-oxopentanoate + L-Glutamate (R01090, EC 2.6.1.42). Catalysed by branched-chain amino acid aminotransferase: G4Z02_00055.

The pathway described above: Valine, leucine and isoleucine biosynthesis - Candidatus Xianfuyuplasma coldseepsis
KEGG pathway xcl00290
Class: Metabolism > Amino acid metabolism
